One subsystem of 16bestgem Ectocarpus crouaniorum 2c MALE, a genome-scale metabolic model of Ectocarpus crouaniorum: 3 reactions and 1 gene.

1. AtHOL1
   S-adenosyl-L-methionine + iodide -> S-adenosyl-L-homocysteine + methyl iodide  (cytosol)
   Genes: E_crouaniorum_2c_M_contig47_13335_1

2. RXN-11267
   S-adenosyl-L-methionine + chloride -> S-adenosyl-L-homocysteine + methyl chloride  (cytosol)
   Genes: E_crouaniorum_2c_M_contig47_13335_1

3. RXN-11268
   S-adenosyl-L-methionine + bromide -> S-adenosyl-L-homocysteine + methyl bromide  (cytosol)
   Genes: E_crouaniorum_2c_M_contig47_13335_1

Subsystem: methylhalides biosynthesis (plants)